L-serine biosynthesis in Streptomyces violaceusniger Tu 4113

Class: Amino-acid biosynthesis. Proteins placed by automatic annotation (unreviewed entries).

Sub-pathway: L-serine from 3-phospho-D-glycerate
Step 1 of 3: phosphoglycerate dehydrogenase (EC 1.1.1.95); 2-oxoglutarate reductase (EC 1.1.1.399). Genes: Strvi_1867 (G2P261)
  (2R)-3-phosphoglycerate + NAD(+) = 3-phosphooxypyruvate + NADH + H(+) [RHEA:12641]
  (R)-2-hydroxyglutarate + NAD(+) = 2-oxoglutarate + NADH + H(+) [RHEA:49612]
Step 2 of 3: phosphoserine transaminase (EC 2.6.1.52). Genes: serC (Strvi_8718, G2P9C8)
  O-phospho-L-serine + 2-oxoglutarate = 3-phosphooxypyruvate + L-glutamate [RHEA:14329]
  4-(phosphooxy)-L-threonine + 2-oxoglutarate = (R)-3-hydroxy-2-oxo-4-phosphooxybutanoate + L-glutamate [RHEA:16573]
Step 3 of 3: phosphoserine phosphatase (EC 3.1.3.3). Genes: Strvi_6890 (G2P0P8)
  O-phospho-D-serine + H2O = D-serine + phosphate [RHEA:24873]
  O-phospho-L-serine + H2O = L-serine + phosphate [RHEA:21208]
